Peptidoglycan biosynthesis - Sphingobacterium sp. DR205
KEGG pathway spdr00550
Organism: Sphingobacterium sp. DR205 (Prokaryotes > Bacteria > Bacteroidota > Sphingobacterium)
Projected from a reference pathway through KEGG orthologs, so not all of it need apply to this organism.
Class: Metabolism > Glycan biosynthesis and metabolism

Peptidoglycan is a macromolecule made of long aminosugar strands cross-linked by short peptides. It forms the cell wall in bacteria surrounding the cytoplasmic membrane. The glycan strands are typically comprised of repeating N-acetylglucosamine (GlcNAc) and N-acetylmuramic acid (MurNAc) disaccharides. Each MurNAc is linked to a peptide of three to five amino acid residues. Disaccharide subunits are first assembled on the cytoplasmic side of the bacterial membrane on a polyisoprenoid anchor (lipid I and II). Polymerization of disaccharide subunits by transglycosylases and cross-linking of glycan strands by transpeptidases occur on the other side of the membrane. Bacterial cell wall biosynthesis inhibitors form a major class of antibiotics.

Reactions
- UDP-N-acetyl-alpha-D-glucosamine => UDP-N-acetyl-3-(1-carboxyvinyl)-D-glucosamine. Phosphoenolpyruvate + UDP-N-acetyl-alpha-D-glucosamine <=> UDP-N-acetyl-3-(1-carboxyvinyl)-D-glucosamine + Orthophosphate (R00660, EC 2.5.1.7). Catalysed by UDP-N-acetylglucosamine 1-carboxyvinyltransferase: murA (G6053_05790).
- UDP-N-acetyl-3-(1-carboxyvinyl)-D-glucosamine => UDP-N-acetylmuramate. UDP-N-acetylmuramate + NAD+ <=> UDP-N-acetyl-3-(1-carboxyvinyl)-D-glucosamine + NADH + H+ (R03191, EC 1.3.1.98). Catalysed by UDP-N-acetylmuramate dehydrogenase: murB (G6053_21020).
- UDP-N-acetylmuramate => UDP-N-acetylmuramoyl-L-alanine. ATP + UDP-N-acetylmuramate + L-Alanine <=> ADP + Orthophosphate + UDP-N-acetylmuramoyl-L-alanine (R03193, EC 6.3.2.8). Catalysed by UDP-N-acetylmuramate--alanine ligase: G6053_24120.
- UDP-N-acetylmuramoyl-L-alanine => UDP-N-acetylmuramoyl-L-alanyl-D-glutamate. ATP + UDP-N-acetylmuramoyl-L-alanine + D-Glutamate <=> ADP + Orthophosphate + UDP-N-acetylmuramoyl-L-alanyl-D-glutamate (R02783, EC 6.3.2.9). Catalysed by UDP-N-acetylmuramoylalanine--D-glutamate ligase: murD (G6053_24135).
- UDP-N-acetylmuramoyl-L-alanyl-gamma-D-glutamyl-L-lysine + D-Alanyl-D-alanine => UDPMurNAc(oyl-L-Ala-D-gamma-Glu-L-Lys-D-Ala-D-Ala). ATP + UDP-N-acetylmuramoyl-L-alanyl-gamma-D-glutamyl-L-lysine + D-Alanyl-D-alanine <=> ADP + Orthophosphate + UDPMurNAc(oyl-L-Ala-D-gamma-Glu-L-Lys-D-Ala-D-Ala) (R04573, EC 6.3.2.10). Catalysed by Alr-MurF fusion protein: G6053_05530; UDP-N-acetylmuramoyl-tripeptide--D-alanyl-D-alanine ligase: G6053_29240.
- UDPMurNAc(oyl-L-Ala-D-gamma-Glu-L-Lys-D-Ala-D-Ala) + di-trans,poly-cis-Undecaprenyl phosphate => MurAc(oyl-L-Ala-D-gamma-Glu-L-Lys-D-Ala-D-Ala)-diphospho-undecaprenol. UDPMurNAc(oyl-L-Ala-D-gamma-Glu-L-Lys-D-Ala-D-Ala) + di-trans,poly-cis-Undecaprenyl phosphate <=> UMP + MurAc(oyl-L-Ala-D-gamma-Glu-L-Lys-D-Ala-D-Ala)-diphospho-undecaprenol (R05629, EC 2.7.8.13). Catalysed by phospho-N-acetylmuramoyl-pentapeptide-transferase: G6053_24140.
- MurAc(oyl-L-Ala-D-gamma-Glu-L-Lys-D-Ala-D-Ala)-diphospho-undecaprenol => Undecaprenyl-diphospho-N-acetylmuramoyl-(N-acetylglucosamine)-L-alanyl-gamma-D-glutamyl-L-lysyl-D-alanyl-D-alanine. MurAc(oyl-L-Ala-D-gamma-Glu-L-Lys-D-Ala-D-Ala)-diphospho-undecaprenol + UDP-N-acetyl-alpha-D-glucosamine <=> Undecaprenyl-diphospho-N-acetylmuramoyl-(N-acetylglucosamine)-L-alanyl-gamma-D-glutamyl-L-lysyl-D-alanyl-D-alanine + UDP (R05662, EC 2.4.1.227). Catalysed by UDP-N-acetylglucosamine--N-acetylmuramyl-(pentapeptide) pyrophosphoryl-undecaprenol N-acetylglucosamine transferase: murG (G6053_24125).
- UDP-N-acetylmuramoyl-L-alanyl-D-glutamate => UDP-N-acetylmuramoyl-L-alanyl-gamma-D-glutamyl-meso-2,6-diaminopimelate. ATP + UDP-N-acetylmuramoyl-L-alanyl-D-glutamate + meso-2,6-Diaminoheptanedioate <=> ADP + Orthophosphate + UDP-N-acetylmuramoyl-L-alanyl-gamma-D-glutamyl-meso-2,6-diaminopimelate (R02788, EC 6.3.2.13). Catalysed by UDP-N-acetylmuramoyl-L-alanyl-D-glutamate--2,6-diaminopimelate ligase: G6053_24145.
- UDP-N-acetylmuramoyl-L-alanyl-gamma-D-glutamyl-meso-2,6-diaminopimelate + D-Alanyl-D-alanine => UDP-N-acetylmuramoyl-L-alanyl-D-glutamyl-6-carboxy-L-lysyl-D-alanyl-D-alanine. ATP + UDP-N-acetylmuramoyl-L-alanyl-gamma-D-glutamyl-meso-2,6-diaminopimelate + D-Alanyl-D-alanine <=> ADP + Orthophosphate + UDP-N-acetylmuramoyl-L-alanyl-D-glutamyl-6-carboxy-L-lysyl-D-alanyl-D-alanine (R04617, EC 6.3.2.10). Catalysed by Alr-MurF fusion protein: G6053_05530; UDP-N-acetylmuramoyl-tripeptide--D-alanyl-D-alanine ligase: G6053_29240.
- UDP-N-acetylmuramoyl-L-alanyl-D-glutamyl-6-carboxy-L-lysyl-D-alanyl-D-alanine + di-trans,poly-cis-Undecaprenyl phosphate => Undecaprenyl-diphospho-N-acetylmuramoyl-L-alanyl-D-glutamyl-meso-2,6-diaminopimeloyl-D-alanyl-D-alanine. UDP-N-acetylmuramoyl-L-alanyl-D-glutamyl-6-carboxy-L-lysyl-D-alanyl-D-alanine + di-trans,poly-cis-Undecaprenyl phosphate <=> UMP + Undecaprenyl-diphospho-N-acetylmuramoyl-L-alanyl-D-glutamyl-meso-2,6-diaminopimeloyl-D-alanyl-D-alanine (R05630, EC 2.7.8.13). Catalysed by phospho-N-acetylmuramoyl-pentapeptide-transferase: G6053_24140.
- Undecaprenyl-diphospho-N-acetylmuramoyl-L-alanyl-D-glutamyl-meso-2,6-diaminopimeloyl-D-alanyl-D-alanine => Undecaprenyl-diphospho-N-acetylmuramoyl-(N-acetylglucosamine)-L-alanyl-D-glutamyl-meso-2,6-diaminopimeloyl-D-alanyl-D-alanine. Undecaprenyl-diphospho-N-acetylmuramoyl-L-alanyl-D-glutamyl-meso-2,6-diaminopimeloyl-D-alanyl-D-alanine + UDP-N-acetyl-alpha-D-glucosamine <=> Undecaprenyl-diphospho-N-acetylmuramoyl-(N-acetylglucosamine)-L-alanyl-D-glutamyl-meso-2,6-diaminopimeloyl-D-alanyl-D-alanine + UDP (R05032, EC 2.4.1.227). Catalysed by UDP-N-acetylglucosamine--N-acetylmuramyl-(pentapeptide) pyrophosphoryl-undecaprenol N-acetylglucosamine transferase: murG.
- UDP-N-acetyl-3-(1-carboxyvinyl)-D-glucosamine => UDP-N-acetylmuramate. UDP-N-acetylmuramate + NADP+ <=> UDP-N-acetyl-3-(1-carboxyvinyl)-D-glucosamine + NADPH + H+ (R03192, EC 1.3.1.98). Catalysed by UDP-N-acetylmuramate dehydrogenase: murB.
- D-Alanine <=> D-Alanyl-D-alanine. ATP + 2 D-Alanine <=> ADP + Orthophosphate + D-Alanyl-D-alanine (R01150, EC 6.3.2.4). Catalysed by D-alanine-D-alanine ligase: G6053_24005.
- di-trans,poly-cis-Undecaprenol => di-trans,poly-cis-Undecaprenyl phosphate. ATP + di-trans,poly-cis-Undecaprenol <=> ADP + di-trans,poly-cis-Undecaprenyl phosphate (R05626, EC 2.7.1.66). Catalysed by undecaprenol kinase: G6053_19670.
- trans,trans-Farnesyl diphosphate => di-trans,poly-cis-Undecaprenyl diphosphate. trans,trans-Farnesyl diphosphate + 8 Isopentenyl diphosphate <=> di-trans,poly-cis-Undecaprenyl diphosphate + 8 Diphosphate (R06447, EC 2.5.1.31). Catalysed by undecaprenyl diphosphate synthase: G6053_20905.
- di-trans,poly-cis-Undecaprenyl diphosphate => di-trans,poly-cis-Undecaprenyl phosphate. di-trans,poly-cis-Undecaprenyl diphosphate + H2O <=> di-trans,poly-cis-Undecaprenyl phosphate + Orthophosphate (R05627, EC 3.6.1.27). Catalysed by undecaprenyl-diphosphatase: G6053_09995.

Other genes on the map
- mtgA (G6053_04010): monofunctional biosynthetic peptidoglycan transglycosylase [K03814; EC 2.4.99.28]
- G6053_09530: penicillin-binding protein [K05366; EC 2.4.99.28, 3.4.16.4]
- G6053_27260: penicillin-binding protein [K05366; EC 2.4.99.28, 3.4.16.4]
- G6053_24130: FtsW/RodA/SpoVE family cell cycle protein [K03588; EC 2.4.99.28]
- rodA (G6053_05720): rod shape-determining protein RodA [K05837; EC 2.4.99.28]
- mrdA (G6053_05725): penicillin-binding protein 2 [K05515; EC 3.4.16.4]
- G6053_24150: transpeptidase family protein [K03587; EC 3.4.16.4]
- dacB (G6053_03655): D-alanyl-D-alanine carboxypeptidase/D-alanyl-D-alanine-endopeptidase [K07259; EC 3.4.16.4, 3.4.21.-]
- G6053_05340: peptidase S13 [K07259; EC 3.4.16.4, 3.4.21.-]
